Organism: Roseivivax marinus TCYB24, genome GCF_022410435.1 (Alphaproteobacteria); 4 of 7 orthologous groups of one pathway present.

- Dcd, dCTP deaminase (COG0717; EC 3.5.4.13): LVO79_RS08315 (WP_092811116.1, 358 aa)
  dCTP + H2O + H(+) = dUTP + NH4(+)
- Dut, dUTP pyrophosphatase (dUTPase) (COG0756; EC 3.6.1.23): LVO79_RS13285 (WP_240092368.1, 157 aa)
  dUTP + H2O = dUMP + diphosphate + H(+)
- ThyX, Thymidylate synthase, FAD-dependent (COG1351; EC 2.1.1.148): LVO79_RS02145 (WP_240093211.1, 303 aa)
  dUMP + (6R)-5,10-methylene-5,6,7,8-tetrahydrofolate + NADPH + H(+) = dTMP + (6S)-5,6,7,8-tetrahydrofolate + NADP(+)
- Tmk, Thymidylate kinase (COG0125; EC 2.7.4.9): LVO79_RS09605 (WP_051487555.1, 217 aa)
  dTMP + ATP = dTDP + ADP
Not found in this genome: NrdD (COG1328), Dut2 (COG4508), ThyA (COG0207)

Pathway or system: Thymidylate biosynthesis.
